16bestgem Nannochloropsis gaditana: N10-formyl-tetrahydrofolate biosynthesis
Organism: Microchloropsis gaditana
8 reactions and 26 genes.

1. 5-formyltetrahydrofolate cyclo-ligase (5-FORMYL-THF-CYCLO-LIGASE-RXN)
   a (6S)-5-formyltetrahydrofolate + ATP => phosphate + a 5,10-methenyltetrahydrofolate + ADP  (cytosol)
   Genes: (Naga_100922g2) or (Naga_100473g5)

2. methenyltetrahydrofolate cyclohydrolase (METHENYLTHFCYCLOHYDRO-RXN)
   a 5,10-methenyltetrahydrofolate + H2O <=> an N10-formyltetrahydrofolate + H+  (cytosol)
   Genes: (Naga_101504g3) or (Naga_100073g14) or (Naga_100201g13) or (Naga_101401g1)

3. 5,10-methylenetetrahydrofolate:NADP+ oxidoreductase (METHYLENETHFDEHYDROG-NADP-RXN)
   a 5,10-methylenetetrahydrofolate + NADP+ <=> a 5,10-methenyltetrahydrofolate + NADPH  (cytosol)
   Genes: (Naga_101504g3) or (Naga_100073g14) or (Naga_100064g3)

4. methionine synthase (HOMOCYSMETB12-RXN)
   a 5-methyltetrahydrofolate + L-homocysteine => L-methionine + a tetrahydrofolate  (cytosol)
   Genes: (Naga_100122g16) or (Naga_100011g54) or (Naga_100793g2)

5. glycine cleavage system h protein (GCVMULTI-RXN)
   glycine + a tetrahydrofolate + NAD+ <=> a 5,10-methylenetetrahydrofolate + ammonium + CO2 + NADH  (cytosol)
   Genes: (Naga_100018g64) or (Naga_100001g201) or (Naga_103328g1) or (Naga_100060g22)

6. serine hydroxymethyltransferase (GLYOHMETRANS-RXN)
   L-serine + a tetrahydrofolate <=> glycine + a 5,10-methylenetetrahydrofolate + H2O  (cytosol)
   Genes: (Naga_100039g2) or (Naga_100007g45) or (Naga_100119g10)

7. thymidylate synthase (THYMIDYLATESYN-RXN)
   a 5,10-methylenetetrahydrofolate + dUMP => dTMP + a 7,8-dihydrofolate  (cytosol)
   Genes: (Naga_100093g19) or (Naga_100129g12) or (Naga_100047g14) or (Naga_100065g11) or (Naga_100741g2) or (Naga_100004g53) or (Naga_100031g35) or (Naga_101645g1)

8. dihydrofolate reductase (DIHYDROFOLATEREDUCT-RXN)
   a 7,8-dihydrofolate + NADPH + H+ => a tetrahydrofolate + NADP+  (cytosol)
   Genes: (Naga_100065g11) or (Naga_100047g14) or (Naga_100064g17) or (Naga_101645g1)

Genes: Naga_100922g2, Naga_100473g5, Naga_100065g11, Naga_100047g14, Naga_100064g17, Naga_101645g1, Naga_100018g64, Naga_100001g201, Naga_103328g1, Naga_100060g22, Naga_100039g2, Naga_100007g45, Naga_100119g10, Naga_100122g16, Naga_100011g54, Naga_100793g2, Naga_101504g3, Naga_100073g14, Naga_100201g13, Naga_101401g1, Naga_100064g3, Naga_100093g19, Naga_100129g12, Naga_100741g2, Naga_100004g53, Naga_100031g35